Organism: Calamus simplicifolius
Source: MapMan bin assignment (PLAZA 5.0)

Base-exchange pathway (4):
CALSI_Maker00048856, CALSI_Maker00015813, CALSI_Maker00048858, CALSI_Maker00049494

MapMan bin: Lipid metabolism > glycerolipid biosynthesis > phosphatidylserine
Identifier: 5.2.6
Parent bin: Lipid metabolism > glycerolipid biosynthesis
Child terms with annotated genes: Lipid metabolism > glycerolipid biosynthesis > phosphatidylserine > base-exchange pathway (4)
